D-Amino acid metabolism - Mycolicibacterium phocaicum
KEGG pathway mphu00470
Organism: Mycolicibacterium phocaicum (Prokaryotes > Bacteria > Actinomycetota > Mycolicibacterium)
Derived from the reference map by orthology, which does not show that the pathway is active here.
Class: Metabolism > Metabolism of other amino acids

Reactions:
D-Arginine => D-Ornithine. D-Arginine + H2O <=> D-Ornithine + Urea (R02458, EC 3.5.3.10). Catalysed by guanidinobutyrase / D-arginase: speB (MPHO_09210).
L-Alanine <=> D-Alanine (R00401, EC 5.1.1.1). Catalysed by alanine racemase: alr (MPHO_49960).
D-Alanine => D-Alanyl-D-alanine. ATP + 2 D-Alanine <=> ADP + Orthophosphate + D-Alanyl-D-alanine (R01150, EC 6.3.2.4). Catalysed by D-alanine-D-alanine ligase: ddl (MPHO_15060).
D-Glutamine => D-Glutamate. D-Glutamine + H2O <=> D-Glutamate + Ammonia (R01579, EC 3.5.1.2). Catalysed by phosphoribosylformylglycinamidine synthase subunit PurQ / glutaminase: purQ (MPHO_30920).
D-Phenylalanine => Phenylpyruvate. D-Phenylalanine + H2O + Quinone <=> Phenylpyruvate + Ammonia + Hydroquinone (R01374, EC 1.4.5.1). Catalysed by D-amino-acid dehydrogenase: MPHO_16440.
LL-2,6-Diaminoheptanedioate <=> meso-2,6-Diaminoheptanedioate (R02735, EC 5.1.1.7). Catalysed by diaminopimelate epimerase: dapF (MPHO_12560).
meso-2,6-Diaminoheptanedioate => L-Lysine. meso-2,6-Diaminoheptanedioate <=> L-Lysine + CO2 (R00451, EC 4.1.1.20). Catalysed by diaminopimelate decarboxylase: lysA_1 (MPHO_23220), lysA_2 (MPHO_27290).
